Non-homologous end-joining - Cajanus cajan (pigeon pea)
KEGG pathway ccaj03450
Organism: Cajanus cajan (pigeon pea) (Eukaryotes > Plants > Eudicots > Pea family)
Genes are placed on KEGG's reference pathway by orthology. The organism may not use every step.
Class: Genetic Information Processing > Replication and repair

[Genes]
- KU70 (109808470): ATP-dependent DNA helicase 2 subunit KU70 [K10884]
- KU80 (109802338): ATP-dependent DNA helicase 2 subunit KU80 isoform X1 [K10885]
- POL{LAMBDA} (109803646): DNA polymerase lambda isoform X1 [K03512; EC 2.7.7.7, 4.2.99.-]
- ATLIG4 (109815365): DNA ligase 4 [K10777; EC 6.5.1.1]
- 109800916: DNA repair protein XRCC4 [K10886]
- RAD50 (109807917): DNA repair protein RAD50 isoform X1 [K10866; EC 3.6.-.-]
- MRE11 (109805909): double-strand break repair protein MRE11 isoform X1 [K10865]
- 109809889: flap endonuclease 1 isoform X2 [K04799; EC 3.1.-.-]
